Chromatin organisation > histone chaperone activities
Lactuca sativa, MapMan bin assignment (PLAZA 5.0)

Identifier: 12.2
Parent bin: Chromatin organisation
Child terms with annotated genes: Chromatin organisation > histone chaperone activities > CAF1 histone chaperone complex (10); Chromatin organisation > histone chaperone activities > FACT histone chaperone complex (3); Chromatin organisation > histone chaperone activities > HIRA histone chaperone complex (4); Chromatin organisation > histone chaperone activities > histone chaperone (ASF1) (2); Chromatin organisation > histone chaperone activities > histone chaperone (NASP) (1); Chromatin organisation > histone chaperone activities > histone chaperone (NAP) (3); Chromatin organisation > histone chaperone activities > histone chaperone (NRP) (2)

Chromatin organisation > histone chaperone activities > CAF1 histone chaperone complex (10):
Lsat_1_v5_gn_0_14480, Lsat_1_v5_gn_1_36061, Lsat_1_v5_gn_3_46821, Lsat_1_v5_gn_4_71701, Lsat_1_v5_gn_4_95200, Lsat_1_v5_gn_7_27421, Lsat_1_v5_gn_7_37060, Lsat_1_v5_gn_7_77940, Lsat_1_v5_gn_7_78061, Lsat_1_v5_gn_9_118141

Chromatin organisation > histone chaperone activities > FACT histone chaperone complex (3):
- Lsat_1_v5_gn_6_13361
- Lsat_1_v5_gn_2_88641
- Lsat_1_v5_gn_4_46121

Chromatin organisation > histone chaperone activities > HIRA histone chaperone complex (4):
- Lsat_1_v5_gn_3_109020
- Lsat_1_v5_gn_1_7800
- Lsat_1_v5_gn_6_110261
- Lsat_1_v5_gn_6_40560

Chromatin organisation > histone chaperone activities > histone chaperone (ASF1) (2):
Lsat_1_v5_gn_3_82901, Lsat_1_v5_gn_3_54021

Chromatin organisation > histone chaperone activities > histone chaperone (NASP) (1):
- Lsat_1_v5_gn_4_177820

Chromatin organisation > histone chaperone activities > histone chaperone (NAP) (3):
Lsat_1_v5_gn_5_46060, Lsat_1_v5_gn_4_94441, Lsat_1_v5_gn_1_35621

Chromatin organisation > histone chaperone activities > histone chaperone (NRP) (2):
Lsat_1_v5_gn_1_13261 Lsat_1_v5_gn_5_20001
